Cpsf1
Organism: Rattus norvegicus (translated from human by orthology)
Evidence: text mining, prediction, high-throughput screens or automatic expansion of pathway diagrams; not curated as such by hand
Identifier: A0A0G2JYV2

Text-mined or predicted regulation:
Transcription factors without a cited paper, each regulates transcription of Cpsf1: A0A0G2JSI8, Egr1, Ets1, Foxp1, Tfap2c [PAZAR, DoRothEA confidence D]; A0A8I5ZMQ8 [ENCODE-proximal, PAZAR, DoRothEA confidence D]; E2f4 [JASPAR, PAZAR, DoRothEA confidence C]; Myc [RegNetwork, TRED, DoRothEA confidence D]; Mynn, Smad5, Thap1 [ReMap, DoRothEA confidence D]; Rad21 [ENCODE-proximal]